RNA biosynthesis > RNA polymerase II-dependent transcription > transcription initiation > SNAP snRNA transcription factor complex > component SNAPC4
Amborella trichopoda, MapMan bin assignment (PLAZA 5.0)

Identifier: 15.3.3.7.3
Parent bin: RNA biosynthesis > RNA polymerase II-dependent transcription > transcription initiation > SNAP snRNA transcription factor complex

Genes assigned to this bin (2):
- ATR0326G038
- ATR0326G048
